Organism: Solanum tuberosum
Source: MapMan bin assignment (Mercator4 v7, UniTato)

Methylation (38):
Soltu.DM.01G007730, Soltu.DM.01G032530, Soltu.DM.01G036100, Soltu.DM.01G040190, Soltu.DM.01G040310, Soltu.DM.01G046280, Soltu.DM.01G046290, Soltu.DM.01G046450, Soltu.DM.02G010040, Soltu.DM.02G018940, Soltu.DM.02G024540, Soltu.DM.03G003590, Soltu.DM.03G004300, Soltu.DM.03G004310, Soltu.DM.03G018150, Soltu.DM.03G027760, Soltu.DM.04G035900, Soltu.DM.05G008420, Soltu.DM.05G013010, Soltu.DM.05G026590, Soltu.DM.06G027470, Soltu.DM.07G014830, Soltu.DM.07G017530, Soltu.DM.07G028230, Soltu.DM.07G028670,
Soltu.DM.08G012700, Soltu.DM.09G000500, Soltu.DM.09G001490, Soltu.DM.09G008180, Soltu.DM.09G025560, Soltu.DM.09G029150, Soltu.DM.11G002750, Soltu.DM.11G008580, Soltu.DM.11G012360, Soltu.DM.11G012370, Soltu.DM.12G004070, Soltu.DM.12G021160, Soltu.DM.12G023470

Transcription control (3):
Soltu.DM.02G001880, Soltu.DM.07G005210, Soltu.DM.11G024500

Processing factor *(APUM23/NOP9) (1):
Soltu.DM.03G037440

Processing factor *(IRP1) (4):
Soltu.DM.09G017540, Soltu.DM.02G032540, Soltu.DM.09G017550, Soltu.DM.05G007470

Processing factor *(RRP1) (1):
Soltu.DM.07G006750

RNA helicase *(ROK1) (1):
Soltu.DM.09G006280

RNA endonuclease *(FCF1) (1):
Soltu.DM.03G035880

ITS1 removal (3):
Soltu.DM.12G021120, Soltu.DM.08G004370, Soltu.DM.12G008350

ITS2 removal (3):
Soltu.DM.01G020380 Soltu.DM.03G027530 Soltu.DM.07G015140

RNA helicase *(RH50/RH39) (2):
Soltu.DM.11G017340 Soltu.DM.12G007410

MapMan bin: Protein biosynthesis > ribosome biogenesis > rRNA maturation
Identifier: 17.1.1
Parent bin: Protein biosynthesis > ribosome biogenesis
Child terms with annotated genes: Protein biosynthesis > ribosome biogenesis > rRNA maturation > rRNA methylation (38); Protein biosynthesis > ribosome biogenesis > rRNA maturation > rRNA transcription control (3); Protein biosynthesis > ribosome biogenesis > rRNA maturation > rRNA processing factor *(APUM23/NOP9) (1); Protein biosynthesis > ribosome biogenesis > rRNA maturation > rRNA processing factor *(IRP1) (4); Protein biosynthesis > ribosome biogenesis > rRNA maturation > rRNA processing factor *(RRP1) (1); Protein biosynthesis > ribosome biogenesis > rRNA maturation > RNA helicase *(ROK1) (1); Protein biosynthesis > ribosome biogenesis > rRNA maturation > RNA endonuclease *(FCF1) (1); Protein biosynthesis > ribosome biogenesis > rRNA maturation > ITS1 rRNA removal (3); Protein biosynthesis > ribosome biogenesis > rRNA maturation > ITS2 rRNA removal (3); Protein biosynthesis > ribosome biogenesis > rRNA maturation > RNA helicase *(RH50/RH39) (2)
